Organism: Dioscorea dumetorum
Source: MapMan bin assignment (PLAZA 5.0)

Genes assigned to this bin (7):
DDU637G0116, DDU565G0347, DDU102G0247, DDU109G0002, DDU053G0009, DDU638G0005, DDU640G0028

MapMan bin: Protein homeostasis > protein quality control > mitochondrial Hsp70 chaperone system > chaperone (mtHsc70)
Identifier: 19.1.3.1
Parent bin: Protein homeostasis > protein quality control > mitochondrial Hsp70 chaperone system
